Organism: Rattus norvegicus (translated from human by orthology)
Modification: phosphorylation

Substrates and sites (the sources may list a subunit or partner of the modifying enzyme):
1. Creb1: Ser133 [HPRD, KEA, PhosphoSite, phosphoELM; PMID 15964553]
2. Hsp90ab1: Ser255 [PhosphoSite]
3. Odf2: Ser90 [PhosphoSite]

Enzyme: Tssk4